APAF1
Organism: Homo sapiens
Evidence: text mining, prediction, high-throughput screens or automatic expansion of pathway diagrams; not curated as such by hand
Identifier: O14727
Protein name: Apoptotic protease-activating factor 1

Text-mined or predicted regulation:
- AHR (Aryl hydrocarbon receptor) induces transcription of APAF1 [ExTRI; PMID 18524851]
- ESR1 (Estrogen receptor) induces transcription of APAF1 [ExTRI; PMID 20920219]
- PLAGL1 (Zinc finger protein PLAGL1) induces transcription of APAF1 [ExTRI; PMID 11896574]
- TFAP2A (Transcription factor AP-2-alpha) induces transcription of APAF1 [ExTRI; PMID 16533807]
- Transcription factors without a cited paper, each regulates transcription of APAF1: CTCF, EGR1, ETS1, FOS, FOXA1, FOXP1, STAT1, TFAP2C [PAZAR, DoRothEA confidence D]